Organism: Saccharomonospora marina XMU15. Proteins placed by automatic annotation (unreviewed entries).

Member: molybdopterin molybdotransferase (EC 2.10.1.1). Genes: SacmaDRAFT_4617 (H5WWW8), SacmaDRAFT_4805 (H5WZ45)
  adenylyl-molybdopterin + molybdate = Mo-molybdopterin + AMP + H(+) [RHEA:35047]
Member: GTP 3',8-cyclase (EC 4.1.99.22). Genes: moaA (SacmaDRAFT_4774, H5WZ14)
  GTP + AH2 + S-adenosyl-L-methionine = (8S)-3',8-cyclo-7,8-dihydroguanosine 5'-triphosphate + 5'-deoxyadenosine + L-methionine + A + H(+) [RHEA:49576]
Member: cyclic pyranopterin monophosphate synthase (EC 4.6.1.17). Genes: moaC (SacmaDRAFT_4779, H5WZ19)
  (8S)-3',8-cyclo-7,8-dihydroguanosine 5'-triphosphate = cyclic pyranopterin phosphate + diphosphate [RHEA:49580]
Other members. Genes: SacmaDRAFT_4778 (H5WZ18)

Pathway: molybdopterin biosynthesis (cofactor biosynthesis) in Saccharomonospora marina XMU15.
